Organism: Mycolicibacterium doricum. Proteins placed by automatic annotation (unreviewed entries).

Other members. Genes: lspA (AWC01_02350, A0A1X1TKA5)

Pathway: lipoprotein biosynthesis (signal peptide cleavage) (protein modification) in Mycolicibacterium doricum.
